MapMan bin: RNA processing > organelle machinery > RNA modification > C-to-U RNA editing > PPR-type RNA editing factor activities > RNA editing factor (MEF20)
Species: Actinidia chinensis
Database: MapMan bin assignment (PLAZA 5.0)
Identifier: 16.11.3.3.4.15
Parent bin: RNA processing > organelle machinery > RNA modification > C-to-U RNA editing > PPR-type RNA editing factor activities

Genes assigned to this bin (1):
- Actinidia12722
